Ubiquinone and other terpenoid-quinone biosynthesis - Bacteroides faecium
KEGG pathway bfc00130
Organism: Bacteroides faecium (Prokaryotes > Bacteria > Bacteroidota > Bacteroides)
The steps and any description are KEGG's general ones. This genome's genes are matched to them by orthology.
Class: Metabolism > Metabolism of cofactors and vitamins

Ubiquinone (UQ), also called coenzyme Q, and plastoquinone (PQ) are electron carriers in oxidative phosphorylation and photosynthesis, respectively. The quinoid nucleus of ubiquinone is derived from the shikimate pathway; 4-hydroxybenzoate is directly formed from chorismate in bacteria, while it can be formed from either chorismate or tyrosine in yeast. The following biosynthesis of terpenoid moiety involves reactions of prenylation, decarboxylation, and three hydroxylations alternating with three methylations. The order of these reactions are somewhat different between bacteria and yeast. Phylloquinone (vitamin K1), menaquinone (vitamin K2), and tocopherol (vitamin E) are fat-soluble vitamins. Phylloquinone is a compound present in all photosynthetic plants serving as a cofactor for photosystem I-mediated electron transport. Menaquinone is an obligatory component of the electron-transfer pathway in bacteria.

## Menaquinone biosynthesis, chorismate (+ polyprenyl-PP) => menaquinol (module M00116, partly present)
1. Chorismate <=> Isochorismate (R01717, EC 5.4.4.2). Catalysed by isochorismate synthase: BacF7301_14140.
2. Isochorismate => 2-Succinyl-5-enolpyruvyl-6-hydroxy-3-cyclohexene-1-carboxylate. Isochorismate + 2-Oxoglutarate <=> 2-Succinyl-5-enolpyruvyl-6-hydroxy-3-cyclohexene-1-carboxylate + CO2 (R08165, EC 2.2.1.9). Catalysed by 2-succinyl-5-enolpyruvyl-6-hydroxy-3-cyclohexene-1-carboxylate synthase: menD (BacF7301_14145).
3. 2-Succinyl-5-enolpyruvyl-6-hydroxy-3-cyclohexene-1-carboxylate => (1R,6R)-6-Hydroxy-2-succinylcyclohexa-2,4-diene-1-carboxylate. Reaction R08166. No gene is listed for this step.
4. (1R,6R)-6-Hydroxy-2-succinylcyclohexa-2,4-diene-1-carboxylate => 2-Succinylbenzoate. Reaction R04031. No gene is listed for this step.
5. 2-Succinylbenzoate => 2-Succinylbenzoyl-CoA. ATP + 2-Succinylbenzoate + CoA <=> AMP + Diphosphate + 2-Succinylbenzoyl-CoA (R04030, EC 6.2.1.26). Catalysed by o-succinylbenzoate---CoA ligase: BacF7301_14160.
6. 2-Succinylbenzoyl-CoA <=> 1,4-Dihydroxy-2-naphthoyl-CoA. 2-Succinylbenzoyl-CoA <=> 1,4-Dihydroxy-2-naphthoyl-CoA + H2O (R07263, EC 4.1.3.36). Catalysed by naphthoate synthase: menB (BacF7301_14150).
7. 1,4-Dihydroxy-2-naphthoyl-CoA => 1,4-Dihydroxy-2-naphthoate. Reaction R07262. No gene is listed for this step.
8. 1,4-Dihydroxy-2-naphthoate + all-trans-Polyprenyl diphosphate => Demethylmenaquinol. all-trans-Polyprenyl diphosphate + 1,4-Dihydroxy-2-naphthoate <=> Demethylmenaquinol + Diphosphate + CO2 (R10757, EC 2.5.1.74). Catalysed by 1,4-dihydroxy-2-naphthoate polyprenyltransferase: BacF7301_25150.
9. Demethylmenaquinol => Menaquinol. Demethylmenaquinol + S-Adenosyl-L-methionine <=> Menaquinol + S-Adenosyl-L-homocysteine (R09736, EC 2.1.1.163). Catalysed by demethylmenaquinone methyltransferase / 2-methoxy-6-polyprenyl-1,4-benzoquinol methylase: ubiE (BacF7301_10900).

## Further reactions
- 2-Methoxy-6-all-trans-polyprenyl-1,4-benzoquinol => 5-Methoxy-2-methyl-3-(all-trans-polyprenyl)benzene-1,4-diol. S-Adenosyl-L-methionine + 2-Methoxy-6-all-trans-polyprenyl-1,4-benzoquinol <=> S-Adenosyl-L-homocysteine + 5-Methoxy-2-methyl-3-(all-trans-polyprenyl)benzene-1,4-diol (R09737, EC 2.1.1.201). Catalysed by demethylmenaquinone methyltransferase / 2-methoxy-6-polyprenyl-1,4-benzoquinol methylase: ubiE.
- 2-Polyprenyl-6-methoxy-1,4-benzoquinone + S-Adenosyl-L-methionine <=> 2-Polyprenyl-3-methyl-6-methoxy-1,4-benzoquinone + S-Adenosyl-L-homocysteine (R08774). Catalysed by demethylmenaquinone methyltransferase / 2-methoxy-6-polyprenyl-1,4-benzoquinol methylase: ubiE.
